Erythritol degradation in Zhengella mangrovi

Class: Carbohydrate metabolism. Proteins placed by automatic annotation (unreviewed entries).

Member: L-erythrulose-1-phosphate isomerase (EC 5.3.1.33). Genes: CSC94_13770 (A0A2G1QMA5), tpiA (CSC94_03915, A0A2G1QSD1)
  L-erythrulose 1-phosphate = D-erythrulose 4-phosphate [RHEA:49588]
